L-leucine biosynthesis in Ligilactobacillus equi DPC 6820

Class: Amino-acid biosynthesis. Proteins placed by automatic annotation (unreviewed entries).

Sub-pathway: L-leucine from 3-methyl-2-oxobutanoate
Step 4 of 4: branched-chain-amino-acid transaminase (EC 2.6.1.42). Genes: LEQ_0676 (V7HXP7)
  L-leucine + 2-oxoglutarate = 4-methyl-2-oxopentanoate + L-glutamate [RHEA:18321]
  L-valine + 2-oxoglutarate = 3-methyl-2-oxobutanoate + L-glutamate [RHEA:24813]
  L-isoleucine + 2-oxoglutarate = (S)-3-methyl-2-oxopentanoate + L-glutamate [RHEA:24801]
